AGORA2 Lachnospira pectinoschiza M83, a genome-scale metabolic model of Lachnospira pectinoschiza M83: subsystems with one or two reactions
Reactions are grouped by the subsystem they have in other AGORA2 strains.

Aminobenzoate degradation
1. 4-Nitrophenyl phosphate phosphohydrolase (4NTPPH2), EC 3.1.3.1, 3.1.3.2, 3.1.3.41
   4-nitrophenyl phosphate(2-) + Water => proton + hydrogenphosphate + 4-Hydroxynitrobenzene, p-Nitrophenol  (cytoplasm)
   Genes: BLQ66_RS09480

Fatty acid oxidation
1. Acetyl Coenzyme A Acp Transacylase (ACOATA), EC 2.3.1.38
   acyl carrier protein + Acetyl-CoA <=> Acetyl-ACP + Coenzyme A  (cytoplasm)
   Genes: (BLQ66_RS01355 or BLQ66_RS06385) and BLQ66_RS06365
2. Malonyl Coenzyme A-Acp Transacylase (MCOATA), EC 2.3.1.85
   acyl carrier protein + Malonyl-CoA <=> Coenzyme A + Malonyl-[acyl-carrier protein]  (cytoplasm)
   Genes: BLQ66_RS06375

Glutathione metabolism
1. Alanyl Aminopeptidase (Cys-Gly) (AMPTASECG), EC 3.4.11.1, 3.4.11.2, 3.4.11.23, 3.4.13.-, 3.4.13.18
   L-cysteinylglycine + Water => L-cysteine + Glycine  (cytoplasm)
   Genes: BLQ66_RS07310 or BLQ66_RS10860 or BLQ66_RS00760 or BLQ66_RS06350
2. Gamma-glutamyltransferase (GGTA), EC 2.3.2.2
   L-cysteinylglycine + L-glutamate => Reduced glutathione + Water  (cytoplasm)

Beta-alanine metabolism
1. Aspartate 1-Decarboxylase (ASP1DC), EC 4.1.1.11, 4.1.1.15
   L-aspartate + proton => beta-alanine + Carbon dioxide  (cytoplasm)
   Genes: BLQ66_RS01960

Biotin metabolism
1. biotin-carboxyl-carrier-protein:carbon-dioxide ligase (ADP-forming) (BTNCLi)
   Holocarboxylase (biotin covalent bound to Lys residue of apoC) + ATP + Bicarbonate => ADP + Carboxybiotin-carboxyl-carrier protein + proton + hydrogenphosphate  (cytoplasm)
   Genes: unknown gene and BLQ66_RS06395 and unknown gene and BLQ66_RS01275
2. Biotin synthase (BTS4), EC 2.8.1.6
   S-Adenosyl-L-methionine + Dethiobiotin + Sulfur => Biotin + 5-Deoxyadenosine + proton + L-methionine  (cytoplasm)
   Genes: BLQ66_RS09075

Benzoate degradation
1. 4-carboxymuconolactone decarboxylase (CMLDC), EC 4.1.1.44
   2-Carboxy-2,5-dihydro-5-oxofuran-2-acetate + proton => 5-Oxo-4,5-dihydrofuran-2-acetate + Carbon dioxide  (cytoplasm)
   Genes: BLQ66_RS11380 or BLQ66_RS11375 or BLQ66_RS04030

Heme synthesis
1. Coproporphyrinogen Oxidase (O2 Required) (CPPPGO), EC 1.3.3.3
   Coproporphyrinogen III + 2 proton + O2 => 2 Carbon dioxide + 2 Water + Protoporphyrinogen IX  (cytoplasm)
   Genes: BLQ66_RS09910

Nucleotide sugar metabolism
1. Glucose-1-Phosphate Thymidylyltransferase (G1PTT), EC 2.7.7.24
   dTTP + D-Glucose 1-phosphate + proton => dTDP-glucose(2-) + Diphosphate  (cytoplasm)
   Genes: BLQ66_RS00255
2. DTDPglucose 4, 6-Dehydratase (TDPGDH), EC 4.2.1.46
   dTDP-glucose(2-) => dTDP-4-dehydro-6-deoxy-alpha-D-glucose(2-) + Water  (cytoplasm)
   Genes: BLQ66_RS00250

tRNA Charging
1. Glutamyl-tRNA synthetase (GLUTRS), EC 6.1.1.17
   ATP + L-glutamate + tRNA (Glu) => AMP + L-Glutamyl-tRNA(Glu) + Diphosphate  (cytoplasm)
   Genes: BLQ66_RS06765

Tetrahydrobiopterin metabolism
1. GTP Cyclohydrolase I (GTPCI), EC 3.5.4.16
   GTP + Water => 7,8-dihydroneopterin 3-triphosphate(4-) + Formate + proton  (cytoplasm)
   Genes: BLQ66_RS06490

Miscellaneous
1. Carboxylic Acid Dissociation (H2CO3D), EC 4.2.1.1
   Carbon dioxide + Water <=> proton + Bicarbonate  (cytoplasm)

Oxidative phosphorylation
1. Inorganic Diphosphatase (PPA), EC 3.6.1.1
   Water + Diphosphate => proton + 2 hydrogenphosphate  (cytoplasm)
   Genes: BLQ66_RS10840

Lipopolysaccharide biosynthesis
1. dTDP-4-dehydrorhamnose reductase, reversible (TDPDRRr), EC 1.1.1.133
   dTDP-4-dehydro-6-deoxy-L-mannose(2-) + proton + Nicotinamide adenine dinucleotide phosphate - reduced <=> dTDP-L-rhamnose + Nicotinamide adenine dinucleotide phosphate  (cytoplasm)
   Genes: BLQ66_RS00245

ROS detoxification
1. hydrogen peroxide reductase (thioredoxin) (THIORDXi), EC 1.11.1.7
   Hydrogen peroxide + Reduced thioredoxin => 2 Water + Oxidized thioredoxin  (cytoplasm)
   Genes: BLQ66_RS06905

Sulfur metabolism
1. Thioredoxin reductase (EC 1.8.1.9) (TRDRr)
   proton + Nicotinamide adenine dinucleotide phosphate - reduced + Oxidized thioredoxin <=> Nicotinamide adenine dinucleotide phosphate + Reduced thioredoxin  (cytoplasm)